Organism: Sequoiadendron giganteum
Source: MapMan bin assignment (PLAZA 5.0)

Group-II (29):
SEGI_40995, SEGI_38683, SEGI_34272, SEGI_29821, SEGI_26941, SEGI_04211, SEGI_20366, SEGI_02129, SEGI_31221, SEGI_36693, SEGI_05429, SEGI_04303, SEGI_30157, SEGI_36172, SEGI_13601, SEGI_12266, SEGI_07098, SEGI_22320, SEGI_19938, SEGI_34952, SEGI_01608, SEGI_39447, SEGI_15571, SEGI_32306, SEGI_37740,
SEGI_39910, SEGI_32789, SEGI_31891, SEGI_27013

Group-III (9):
SEGI_06425, SEGI_09269, SEGI_11364, SEGI_17518, SEGI_19178, SEGI_21367, SEGI_26064, SEGI_34093, SEGI_41443

Bifunctional co-chaperone (5):
SEGI_05764, SEGI_12733, SEGI_26081, SEGI_29128, SEGI_38402

MapMan bin: Protein homeostasis > ubiquitin-proteasome system > ubiquitin-fold protein conjugation > ubiquitin conjugation (ubiquitylation) > ubiquitin-ligase E3 activities > U-Box E3 ligase activities
Identifier: 19.2.2.1.4.2
Parent bin: Protein homeostasis > ubiquitin-proteasome system > ubiquitin-fold protein conjugation > ubiquitin conjugation (ubiquitylation) > ubiquitin-ligase E3 activities
Child terms with annotated genes: Protein homeostasis > ubiquitin-proteasome system > ubiquitin-fold protein conjugation > ubiquitin conjugation (ubiquitylation) > ubiquitin-ligase E3 activities > U-Box E3 ligase activities > group-II ligase (29); Protein homeostasis > ubiquitin-proteasome system > ubiquitin-fold protein conjugation > ubiquitin conjugation (ubiquitylation) > ubiquitin-ligase E3 activities > U-Box E3 ligase activities > group-III ligase (9); Protein homeostasis > ubiquitin-proteasome system > ubiquitin-fold protein conjugation > ubiquitin conjugation (ubiquitylation) > ubiquitin-ligase E3 activities > U-Box E3 ligase activities > bifunctional co-chaperone and E3 ubiquitin ligase (CHIP) (5)
